# Cyanoamino acid metabolism - Shewanella marisflavi
KEGG pathway smav00460
Organism: Shewanella marisflavi (Prokaryotes > Bacteria > other Gammaproteobacteria > Shewanella)
The steps and any description are KEGG's general ones. This genome's genes are matched to them by orthology.
Class: Metabolism > Metabolism of other amino acids

[Reactions]
alpha-Aminopropiononitrile => Alanine. alpha-Aminopropiononitrile + 2 H2O <=> Alanine + Ammonia (R03542, EC 3.5.5.1). Catalysed by nitrilase: CFF01_05105.
gamma-Amino-gamma-cyanobutanoate => Glutamate. gamma-Amino-gamma-cyanobutanoate + 2 H2O <=> Glutamate + Ammonia (R01887, EC 3.5.5.1). Catalysed by nitrilase: CFF01_05105.
L-Asparagine => L-Aspartate. L-Asparagine + H2O <=> L-Aspartate + Ammonia (R00485, EC 3.5.1.1). Catalysed by L-asparaginase: CFF01_09635; L-asparaginase / beta-aspartyl-peptidase: CFF01_08375.
3-Cyano-L-alanine => gamma-Glutamyl-beta-cyanoalanine. 3-Cyano-L-alanine + L-Glutamate <=> gamma-Glutamyl-beta-cyanoalanine + H2O (R03970, EC 2.3.2.2). Catalysed by gamma-glutamyltranspeptidase / glutathione hydrolase: ggt (CFF01_08465).
3-Aminopropiononitrile => gamma-Glutamyl-beta-aminopropiononitrile. 3-Aminopropiononitrile + L-Glutamate <=> gamma-Glutamyl-beta-aminopropiononitrile + H2O (R03971, EC 2.3.2.2). Catalysed by gamma-glutamyltranspeptidase / glutathione hydrolase: ggt.
Dhurrin => (S)-4-Hydroxymandelonitrile. Dhurrin + H2O <=> (S)-4-Hydroxymandelonitrile + beta-D-Glucose (R10035, EC 3.2.1.21). Catalysed by beta-glucosidase: CFF01_10865; beta-glucosidase: CFF01_10875.
Glycine <=> L-Serine. 5,10-Methylenetetrahydrofolate + Glycine + H2O <=> Tetrahydrofolate + L-Serine (R00945, EC 2.1.2.1). Catalysed by glycine hydroxymethyltransferase: glyA (CFF01_13470).
Prunasin => Mandelonitrile. Prunasin + H2O <=> Mandelonitrile + D-Glucose (R02558, EC 3.2.1.21). Catalysed by beta-glucosidase: CFF01_10865; beta-glucosidase: CFF01_10875.
Amygdalin => Prunasin. Prunasin + D-Glucose <=> Amygdalin + H2O (R02985, EC 3.2.1.21). Catalysed by beta-glucosidase: CFF01_10865; beta-glucosidase: CFF01_10875.
Lotaustralin => (2R)-2-Hydroxy-2-methylbutanenitrile. Lotaustralin + H2O <=> (2R)-2-Hydroxy-2-methylbutanenitrile + beta-D-Glucose (R10039, EC 3.2.1.21). Catalysed by beta-glucosidase: CFF01_10865; beta-glucosidase: CFF01_10875.
Linamarin => Acetone cyanohydrin. Linamarin + H2O <=> Acetone cyanohydrin + beta-D-Glucose (R10040, EC 3.2.1.21). Catalysed by beta-glucosidase: CFF01_10865; beta-glucosidase: CFF01_10875.
